A KEGG organism pathway
Organism: Jeotgalibaca ciconiae (Prokaryotes > Bacteria > Bacilli > Jeotgalibaca)
Genes are placed on KEGG's reference pathway by orthology. The organism may not use every step.

Genes:
* EJN90_00345: phosphopyruvate hydratase [K01689; EC 4.2.1.11]
* pnp (EJN90_11330): polyribonucleotide nucleotidyltransferase [K00962; EC 2.7.7.8]
* rnr (EJN90_00305): ribonuclease R [K12573; EC 3.1.13.1]
* EJN90_05000: DEAD/DEAH box helicase [K05592; EC 5.6.2.7]
* EJN90_07665: DEAD/DEAH box helicase [K05592; EC 5.6.2.7]
* recQ (EJN90_00905): DNA helicase RecQ [K03654; EC 5.6.2.4]
* EJN90_12020: ATP-dependent DNA helicase RecQ [K03654; EC 5.6.2.4]
* EJN90_05085: transcription termination factor Rho [K03628]
* rny (EJN90_11860): ribonuclease Y [K18682; EC 3.1.-.-]
* EJN90_11195: ribonuclease J [K12574; EC 3.1.-.-]
* EJN90_11345: ribonuclease J [K12574; EC 3.1.-.-]
* pfkA (EJN90_11915): 6-phosphofructokinase [K00850; EC 2.7.1.11]
* dnaK (EJN90_12180): molecular chaperone DnaK [K04043]
* groL (EJN90_07935): chaperonin GroEL [K04077; EC 5.6.1.7]
* EJN90_01345: RNA degradosome polyphosphate kinase [K00937; EC 2.7.4.1]

This pathway is RNA degradation - Jeotgalibaca ciconiae.
KEGG pathway jeh03018
Class: Genetic Information Processing > Folding, sorting and degradation
